SRR22360824_bin.21 (ParkinsonLab/Chicken_microbiome): pyruvate fermentation to butanol I
Organism: Candidatus Gallimonas gallistercoris
4 reactions and 5 genes.

- NADP + Ethanol <-> H+ + NADPH + Acetaldehyde in the cytosol. Ethanol:NADP+ oxidoreductase (EC 1.1.1.2), encoded by k141_122065_148_1398.
- NADP + Glycerol <-> H+ + NADPH + D-Glyceraldehyde in the cytosol. Glycerol:NADP+ oxidoreductase (EC 1.1.1.21, 1.1.1.139), encoded by k141_199161_5727_6653.
- NADP + Tryptophol <-> H+ + NADPH + Indoleacetaldehyde in the cytosol. indole-3-ethanol:NADP+ oxidoreductase (EC 1.1.1.2), encoded by k141_178841_3082_1925 or k141_190338_402_1583.
- NADP + 6-Hydroxyhexanoate <-> H+ + NADPH + 6-Oxohexanoate in the cytosol. 6-Hydroxyhexanoate:NADP+ oxidoreductase (EC 1.1.1.2), encoded by k141_203966_5464_3485.